Organism: Desulfoplanes formicivorans. Proteins placed by automatic annotation (unreviewed entries).

Sub-pathway: FAD from FMN
Step 1 of 1: FAD synthase (EC 2.7.7.2); riboflavin kinase (EC 2.7.1.26). Genes: DPF_1270 (A0A194AGV4)
  FMN + ATP + H(+) = FAD + diphosphate [RHEA:17237]
  riboflavin + ATP = FMN + ADP + H(+) [RHEA:14357]

Pathway: FAD biosynthesis (cofactor biosynthesis) in Desulfoplanes formicivorans.
